Pentose phosphate pathway in Centipeda artemidis F0399

Class: Carbohydrate degradation. Proteins placed by automatic annotation (unreviewed entries).

Sub-pathway: D-glyceraldehyde 3-phosphate and beta-D-fructose 6-phosphate from D-ribose 5-phosphate and D-xylulose 5-phosphate (non-oxidative stage)
Step 2 of 3: transaldolase (EC 2.2.1.2). Genes: tal (HMPREF9555_01951, E7N4K7)
  D-sedoheptulose 7-phosphate + D-glyceraldehyde 3-phosphate = D-erythrose 4-phosphate + beta-D-fructose 6-phosphate [RHEA:17053]

Sub-pathway: D-ribulose 5-phosphate from D-glucose 6-phosphate (oxidative stage)
Step 3 of 3: phosphogluconate dehydrogenase (NADP(+)-dependent, decarboxylating) (EC 1.1.1.44). Genes: gnd (HMPREF9555_00977, E7N1W7)
  6-phospho-D-gluconate + NADP(+) = D-ribulose 5-phosphate + CO2 + NADPH [RHEA:10116]
